Iron-sulfur cluster biosynthesis in Podospora anserina S mat+

Class: Cofactor biosynthesis. Proteins placed by automatic annotation (unreviewed entries).

Other members. Genes: B2AD57
